Folate biosynthesis - Haloarcula hispanica N601
KEGG pathway hhn00790
Organism: Haloarcula hispanica N601 (Prokaryotes > Archaea > Methanobacteriota > Haloarcula)
Projected from a reference pathway through KEGG orthologs, so not all of it need apply to this organism.
Class: Metabolism > Metabolism of cofactors and vitamins

Molybdenum cofactor biosynthesis, GTP => molybdenum cofactor (module M00880, complete in this genome)
1) GTP => (8S)-3',8-Cyclo-7,8-dihydroguanosine 5'-triphosphate. GTP + S-Adenosyl-L-methionine + Reduced acceptor <=> (8S)-3',8-Cyclo-7,8-dihydroguanosine 5'-triphosphate + 5'-Deoxyadenosine + L-Methionine + Acceptor (R09394, EC 4.1.99.22). Catalysed by GTP 3',8-cyclase: HISP_09715.
2) (8S)-3',8-Cyclo-7,8-dihydroguanosine 5'-triphosphate => Precursor Z. (8S)-3',8-Cyclo-7,8-dihydroguanosine 5'-triphosphate + H2O <=> Precursor Z + Diphosphate (R11372, EC 4.6.1.17). Catalysed by cyclic pyranopterin monophosphate synthase: HISP_09125.
3) Precursor Z => Molybdopterin. Precursor Z + 2 Thiocarboxy-[sulfur-carrier protein] <=> Molybdopterin + 2 Sulfur-carrier protein (R09395, EC 2.8.1.12). Catalysed by molybdopterin synthase catalytic subunit: HISP_09120.
4) Molybdopterin => Adenylated molybdopterin. ATP + Molybdopterin <=> Diphosphate + Adenylated molybdopterin (R09726, EC 2.7.7.75). Catalysed by molybdopterin adenylyltransferase: HISP_03610, HISP_09130.
5) Adenylated molybdopterin => Molybdoenzyme molybdenum cofactor. Adenylated molybdopterin + Molybdate <=> Molybdoenzyme molybdenum cofactor + AMP + H2O (R09735, EC 2.10.1.1). Catalysed by molybdopterin molybdotransferase: HISP_09640, HISP_09645.

Further reactions
7,8-Dihydroneopterin => 6-(Hydroxymethyl)-7,8-dihydropterin. 7,8-Dihydroneopterin <=> Glycolaldehyde + 6-(Hydroxymethyl)-7,8-dihydropterin (R03504, EC 4.1.2.25). Catalysed by dihydroneopterin aldolase: HISP_14030.
6-(Hydroxymethyl)-7,8-dihydropterin => 6-Hydroxymethyl-7,8-dihydropterin diphosphate. ATP + 6-(Hydroxymethyl)-7,8-dihydropterin <=> AMP + 6-Hydroxymethyl-7,8-dihydropterin diphosphate (R03503, EC 2.7.6.3). Catalysed by 2-amino-4-hydroxy-6-hydroxymethyldihydropteridine diphosphokinase: HISP_05060.
6-(Hydroxymethyl)-7,8-dihydropterin => Dihydropteroate. 6-(Hydroxymethyl)-7,8-dihydropterin + 4-Aminobenzoate <=> Dihydropteroate + H2O (R03066, EC 2.5.1.15). Catalysed by dihydropteroate synthase: HISP_05095; dihydrofolate synthase / dihydropteroate synthase: HISP_04810, HISP_19115.
6-Hydroxymethyl-7,8-dihydropterin diphosphate => Dihydropteroate. 6-Hydroxymethyl-7,8-dihydropterin diphosphate + 4-Aminobenzoate <=> Diphosphate + Dihydropteroate (R03067, EC 2.5.1.15). Catalysed by dihydropteroate synthase: HISP_05095; dihydrofolate synthase / dihydropteroate synthase: HISP_04810, HISP_19115.
Dihydropteroate => Dihydrofolate. ATP + Dihydropteroate + L-Glutamate <=> ADP + Orthophosphate + Dihydrofolate (R02237, EC 6.3.2.12). Catalysed by dihydrofolate synthase / dihydropteroate synthase: HISP_04810, HISP_19115.
Dihydrofolate <=> Tetrahydrofolate. Tetrahydrofolate + NAD+ <=> Dihydrofolate + NADH + H+ (R00936, EC 1.5.1.3). Catalysed by dihydrofolate reductase: HISP_07650, HISP_19185.
Dihydrofolate <=> Tetrahydrofolate. Tetrahydrofolate + NADP+ <=> Dihydrofolate + NADPH + H+ (R00939, EC 1.5.1.3). Catalysed by dihydrofolate reductase: HISP_07650, HISP_19185.
7,8-Dihydroneopterin 3'-triphosphate => 6-Carboxy-5,6,7,8-tetrahydropterin. 7,8-Dihydroneopterin 3'-triphosphate + H2O <=> 6-Carboxy-5,6,7,8-tetrahydropterin + Acetaldehyde + Triphosphate (R09959, EC 4.1.2.50). Catalysed by 6-pyruvoyltetrahydropterin/6-carboxytetrahydropterin synthase: HISP_13465.
6-Carboxy-5,6,7,8-tetrahydropterin => 7-Carboxy-7-carbaguanine. 6-Carboxy-5,6,7,8-tetrahydropterin <=> 7-Carboxy-7-carbaguanine + Ammonia (R10002, EC 4.3.99.3). Catalysed by 7-carboxy-7-deazaguanine synthase: HISP_13460.
7-Carboxy-7-carbaguanine => 7-Cyano-7-carbaguanine. 2 ATP + Ammonia + 7-Carboxy-7-carbaguanine <=> 2 AMP + 2 Diphosphate + 7-Cyano-7-carbaguanine (R09978, EC 6.3.4.20). Catalysed by 7-cyano-7-deazaguanine synthase: HISP_13455.
7,8-Dihydroneopterin 3'-triphosphate => 6-Pyruvoyltetrahydropterin. 7,8-Dihydroneopterin 3'-triphosphate <=> 6-Pyruvoyltetrahydropterin + Triphosphate (R04286, EC 4.2.3.12). Catalysed by 6-pyruvoyltetrahydropterin/6-carboxytetrahydropterin synthase: HISP_13465.
GTP => 7,8-Dihydroneopterin 2',3'-cyclic phosphate. GTP + H2O <=> 7,8-Dihydroneopterin 2',3'-cyclic phosphate + Formate + Diphosphate (R10348, EC 3.5.4.39). Catalysed by GTP cyclohydrolase IV: HISP_02825.
Dihydrofolate <=> Folate. Dihydrofolate + NAD+ <=> Folate + NADH + H+ (R02235, EC 1.5.1.3). Catalysed by dihydrofolate reductase: HISP_07650, HISP_19185.
Folate => Tetrahydrofolate. Tetrahydrofolate + 2 NAD+ <=> Folate + 2 NADH + 2 H+ (R00937, EC 1.5.1.3). Catalysed by dihydrofolate reductase: HISP_07650, HISP_19185.
Folate => Tetrahydrofolate. Tetrahydrofolate + 2 NADP+ <=> Folate + 2 NADPH + 2 H+ (R00940, EC 1.5.1.3). Catalysed by dihydrofolate reductase: HISP_07650, HISP_19185.
Dihydrofolate <=> Folate. Dihydrofolate + NADP+ <=> Folate + NADPH + H+ (R02236, EC 1.5.1.3). Catalysed by dihydrofolate reductase: HISP_07650, HISP_19185.
4a-Hydroxytetrahydrobiopterin => Dihydrobiopterin. 4a-Hydroxytetrahydrobiopterin <=> Dihydrobiopterin + H2O (R04734, EC 4.2.1.96). Catalysed by 4a-hydroxytetrahydrobiopterin dehydratase: HISP_11420.
7,8-Dihydrobiopterin => Tetrahydrobiopterin. Tetrahydrobiopterin + NADP+ <=> 7,8-Dihydrobiopterin + NADPH + H+ (R11765, EC 1.5.1.3). Catalysed by dihydrofolate reductase: HISP_07650, HISP_19185.
Molybdoenzyme molybdenum cofactor => Guanylyl molybdenum cofactor. Molybdoenzyme molybdenum cofactor + GTP <=> Guanylyl molybdenum cofactor + Diphosphate (R11581, EC 2.7.7.77). Catalysed by molybdenum cofactor guanylyltransferase: HISP_09725.
Molybdoenzyme molybdenum cofactor => Cytidylyl molybdenum cofactor. Molybdoenzyme molybdenum cofactor + CTP <=> Cytidylyl molybdenum cofactor + Diphosphate (R11582, EC 2.7.7.76). Catalysed by molybdenum cofactor cytidylyltransferase: HISP_19770.
5-Phospho-alpha-D-ribose 1-diphosphate + 4-Hydroxybenzoate => 4-(beta-D-Ribofuranosyl)phenol 5'-phosphate. 5-Phospho-alpha-D-ribose 1-diphosphate + 4-Hydroxybenzoate <=> 4-(beta-D-Ribofuranosyl)phenol 5'-phosphate + CO2 + Diphosphate (R11102, EC 2.4.2.54). Catalysed by beta-ribofuranosylaminobenzene 5'-phosphate synthase: HISP_05365.

Modules complete in this genome
Molybdenum cofactor biosynthesis, GTP => molybdenum cofactor (M00880)
